Organism: Zoysia japonica ssp. nagirizaki
Source: MapMan bin assignment (PLAZA 5.0)

Factor (7):
Zjn_sc00004.1.g09170.1.am.mkhc, Zjn_sc00015.1.g06650.1.sm.mkhc, Zjn_sc00023.1.g03250.1.sm.mkhc, Zjn_sc00067.1.g01700.1.am.mkhc, Zjn_sc00078.1.g01710.1.am.mkhc, Zjn_sc00141.1.g00620.1.am.mkhc, Zjn_sc00207.1.g00090.1.am.mkhc

Factor (5):
Zjn_sc00055.1.g01500.1.sm.mkhc, Zjn_sc00053.1.g01470.1.sm.mkhc, Zjn_sc00038.1.g00260.1.am.mkhc, Zjn_sc00034.1.g03330.1.sm.mkhc, Zjn_sc00007.1.g05890.1.sm.mkhc

Factor (2):
Zjn_sc00009.1.g08710.1.sm.mkhc, Zjn_sc00013.1.g01800.1.sm.mkhc

PPR-type factor activities (7):
Zjn_sc00006.1.g02750.1.cf.mkhc Zjn_sc00004.1.g01650.1.sm.mk Zjn_sc00039.1.g03490.1.sm.mkhc Zjn_sc00026.1.g02180.1.sm.mkhc Zjn_sc00005.1.g03120.1.sm.mkhc Zjn_sc00001.1.g01130.1.sm.mk Zjn_sc00186.1.g00090.1.sm.mkhc

MapMan bin: RNA processing > organelle machinery > RNA modification > C-to-U RNA editing
Identifier: 16.11.3.3
Parent bin: RNA processing > organelle machinery > RNA modification
Child terms with annotated genes: RNA processing > organelle machinery > RNA modification > C-to-U RNA editing > RNA editing factor (MORF) (7); RNA processing > organelle machinery > RNA modification > C-to-U RNA editing > RNA editing factor (ORRM) (5); RNA processing > organelle machinery > RNA modification > C-to-U RNA editing > RNA editing factor (OZ) (2); RNA processing > organelle machinery > RNA modification > C-to-U RNA editing > PPR-type RNA editing factor activities (7)
